Adenosylcobalamin biosynthesis in Haloarcula mannanilytica

Class: Cofactor biosynthesis. Proteins placed by automatic annotation (unreviewed entries).

Sub-pathway: cob(II)yrinate a,c-diamide from sirohydrochlorin (anaerobic route)
Step 10 of 10: cobyrinate a,c-diamide synthase (glutamine-hydrolyzing) (EC 6.3.5.11). Genes: cbiA (Harman_33710, A0A4C2EM75)
  cob(II)yrinate + 2 L-glutamine + 2 ATP + 2 H2O = cob(II)yrinate a,c diamide + 2 L-glutamate + 2 ADP + 2 phosphate + 2 H(+) [RHEA:26289]

Sub-pathway: adenosylcobalamin from cob(II)yrinate a,c-diamide
Step 7 of 7: adenosylcobinamide-GDP ribazoletransferase (EC 2.7.8.26). Genes: cobS (Harman_22870, A0A4C2EIZ5)
  alpha-ribazole 5'-phosphate + adenosylcob(III)inamide-GDP = adenosylcob(III)alamin 5'-phosphate + GMP + H(+) [RHEA:23560]
  alpha-ribazole + adenosylcob(III)inamide-GDP = adenosylcob(III)alamin + GMP + H(+) [RHEA:16049]

Not placed at a step:
Other members. Genes: Harman_13960 (A0A4C2EG23), Harman_14070 (A0A4C2EGJ7), Harman_13950 (A0A4C2EJC2), Harman_14080 (A0A4C2ELH8), cobQ (Harman_22780, A0A4C2EP27), cobD (Harman_22880, A0A4C2EP35)
